Gluconeogenesis in Tsukamurella tyrosinosolvens

Class: Carbohydrate biosynthesis. Proteins placed by automatic annotation (unreviewed entries).

Member: phosphoenolpyruvate carboxykinase (GTP) (EC 4.1.1.32). Genes: pckG (SAMN04489793_0631, A0A1H4LNM2)
  oxaloacetate + GTP = phosphoenolpyruvate + GDP + CO2 [RHEA:10388]
Member: fructose-bisphosphatase (EC 3.1.3.11). Genes: SAMN04489793_1417 (A0A1H4PEA4)
  beta-D-fructose 1,6-bisphosphate + H2O = beta-D-fructose 6-phosphate + phosphate [RHEA:11064]
Member: glucose-6-phosphate isomerase (EC 5.3.1.9). Genes: pgi (SAMN04489793_1168, A0A1H4NI88)
  alpha-D-glucose 6-phosphate = beta-D-fructose 6-phosphate [RHEA:11816]
Member: triose-phosphate isomerase (EC 5.3.1.1). Genes: tpiA (SAMN04489793_3692, A0A1H4WY22)
  D-glyceraldehyde 3-phosphate = dihydroxyacetone phosphate [RHEA:18585]
Member: pyruvate carboxylase (EC 6.4.1.1). Genes: SAMN04489793_4533 (A0A1H4ZEB6)
  hydrogencarbonate + pyruvate + ATP = oxaloacetate + ADP + phosphate + H(+) [RHEA:20844]
